Pentose and glucuronate interconversions - Thermoleophilum album
KEGG pathway talu00040
Organism: Thermoleophilum album (Prokaryotes > Bacteria > Actinomycetota > Thermoleophilum)
Genes are placed on KEGG's reference pathway by orthology. The organism may not use every step.
Class: Metabolism > Carbohydrate metabolism

[Reactions]
  D-Ribulose 5-phosphate <=> D-Xylulose 5-phosphate (R01529, EC 5.1.3.1). Catalysed by ribulose-phosphate 3-epimerase: rpe (JDY09_00880).
  D-Ribulose 1-phosphate <=> Glycerone phosphate + Glycolaldehyde (R12696, EC 4.1.2.17). Catalysed by L-fuculose-phosphate aldolase: JDY09_02315.
